One subsystem of 206043.3 (emmamglass/ProbioticsAndWomensHealth), a genome-scale metabolic model of Actinomyces oricola: 18 reactions and 22 genes.
The model file names no subsystems; reactions are grouped by the subsystem or pathway that their identifiers have in BiGG, VMH, KEGG or MetaCyc, so a group may be only a fragment of its pathway.
The model names genes by KEGG entries, such as avc:NCTC10951_02124. These are probably homologs, not this organism's own genes.

reaction | equation | compartment | EC | gene rule | PMID
L-Arogenate hydro-lyase (decarboxylating) | Pretyrosine + H+ => L-Phenylalanine + H2O + CO2 | cytosol | 4.2.1.51, 4.2.1.91 | avc:NCTC10951_02124 or kpt:VK055_4539 | -
ATP:shikimate 3-phosphotransferase | Shikimate + ATP <=> ADP + H+ + 3-phosphoshikimate | cytosol | 2.7.1.71 | actc:CHIBA101_1329 or ahw:NCTC11636_00305 | -
3-Phosphoshikimate 1-Carboxyvinyltransferase | 3-phosphoshikimate + Phosphoenolpyruvate => 5-O--1-Carboxyvinyl-3-phosphoshikimate + Phosphate | cytosol | 2.5.1.19 | actz:CWT12_04125 | -
Chorismate Synthase | 5-O--1-Carboxyvinyl-3-phosphoshikimate => Phosphate + Chorismate | cytosol | 4.2.3.5 | avc:NCTC10951_00741 or brv:CFK39_00005 | -
ANS | Chorismate + L-Glutamine => Anthranilate + Pyruvate + L-Glutamate + H+ | cytosol | 4.1.3.27 | actz:CWT12_07235 or ahw:NCTC11636_00179 | -
ANPRT | Anthranilate + PRPP => N-5-phosphoribosyl-anthranilate + PPi + H+ | cytosol | 2.4.2.18 | daa:AKL17_1428 or ahw:NCTC11636_00178 | -
Chorismate Pyruvate-Lyase (Amino-Accepting; Anthranilate-Forming) | NH3 + Chorismate => H2O + Pyruvate + H+ + Anthranilate | cytosol | 4.1.3.27 | actz:CWT12_07235 or ahw:NCTC11636_00179 | -
Chorismate Mutase | Chorismate => Prephenate | cytosol | 5.4.99.5 | actc:CHIBA101_1757 | -
Prephenate Dehydratase | Prephenate + H+ => Phenylpyruvate + H2O + CO2 | cytosol | 4.2.1.51, 4.2.1.91 | avc:NCTC10951_02124 or kpt:VK055_4539 | -
Prephenate Dehydrogenase | NAD + Prephenate => p-hydroxyphenylpyruvate + NADH + CO2 | cytosol | 1.3.1.12 | avc:NCTC10951_00837 | -
Dahpsyn-Rxn.N | H2O + Phosphoenolpyruvate + D-Erythrose4-phosphate => DAHP + Phosphate | cytosol | 2.5.1.54, 4.1.2.15 | actp:B6G06_05170 | -
3-Dehydroquinate-Synthase-Rxn.D | DAHP => Phosphate + 5-Dehydroquinate | cytosol | 4.2.3.4 | ahw:NCTC11636_00305 | -
3-DEHYDROQUINATE-DEHYDRATASE-RXN | 5-Dehydroquinate <=> 3-Dehydroshikimate + H2O | cytosol | 4.2.1.10 | actz:CWT12_02605 | -
3-Dehydroshikimate hydro-lyase | 3-Dehydroshikimate => Protocatechuate + H2O | cytosol | 4.2.1.118 | blr:BRLA_c008720 | -
Shikimate 5-Dehydrogenase | NADP + Shikimate <=> NADPH + H+ + 3-Dehydroshikimate | cytosol | 1.1.1.25, 1.1.1.282 | avc:NCTC10951_00740 or asla:NCTC11923_00373 | -
1-(2-Carboxyphenylamino)-1-deoxy-D-ribulose-5-phosphate | 1-(2-carboxyphenylamino)-1-deoxyribulose 5-phosphate + H+ => H2O + CO2 + Indoleglycerol phosphate | cytosol | 4.1.1.48 | ard:AXF14_11175 | -
(1S,2R)-1-C-(Indol-3-Yl)Glycerol 3-Phosphate D-Glyceraldehyde-3-Phosphate-Lyase | Indoleglycerol phosphate <=> indol + Glyceraldehyde3-phosphate | cytosol | 4.1.2.8, 4.2.1.20 | ahw:NCTC11636_00176 or avc:NCTC10951_00486 or acto:C3V41_04265 | -
L-Serine hydro-lyase (adding indoleglycerol-phosphate) | L-Serine + indol => L-Tryptophan + H2O | cytosol | 4.2.1.122, 4.2.1.20 | ahw:NCTC11636_00176 or avc:NCTC10951_00486 or acto:C3V41_04265 | -

Genes: avc:NCTC10951_02124, kpt:VK055_4539, avc:NCTC10951_00837, actz:CWT12_07235, ahw:NCTC11636_00179, daa:AKL17_1428, ahw:NCTC11636_00178, actz:CWT12_04125, actc:CHIBA101_1329, ahw:NCTC11636_00305, ahw:NCTC11636_00176, avc:NCTC10951_00486, acto:C3V41_04265, actz:CWT12_02605, avc:NCTC10951_00741, brv:CFK39_00005, actp:B6G06_05170, blr:BRLA_c008720, actc:CHIBA101_1757, avc:NCTC10951_00740, asla:NCTC11923_00373, ard:AXF14_11175

Subsystem: Phenylalanine, tyrosine and tryptophan biosynthesis